Hydrolysis of LPE

Organism: Rattus norvegicus
Source: Reactome R-RNO-1483152; GO: phospholipid metabolic process (GO:0006644)

Inferred computationally, by protein orthology, from the curated human pathway; names of forms and residue numbers follow that pathway's proteins.

Parent pathway: Glycerophospholipid biosynthesis

PMID: 19501189, 15944408

Steps (the source gives no order):

(1) 2-acyl LPE is hydrolyzed to GPETA by PLA2G4C
Equation: 2-acyl LPE [endoplasmic reticulum membrane] + H2O [cytosol] => LCFA(-) [endoplasmic reticulum membrane] + GPETA [cytosol]
Catalysed by: Pla2g4c [endoplasmic reticulum membrane], phosphatidylcholine lysophospholipase A1 activity (EC 3.1.1.5)
Where:
  2-acyl LPE = 2-acyl-sn-glycero-3-phosphoethanolamine
  LCFA(-) = long-chain fatty acid anion
  GPETA = sn-glycero-3-phosphoethanolamine
PMID: 19501189, 15944408
Follows, from another pathway: PE is hydrolyzed to 2-acyl LPE by PLA2[4] (in Acyl chain remodelling of PE); PE is hydrolyzed to 2-acyl LPE by PLA2G4C (in Acyl chain remodelling of PE)

(2) 1-acyl LPE is hydrolyzed to GPETA by PLA2G4C
Equation: 1-acyl LPE [endoplasmic reticulum membrane] + H2O [cytosol] => LCFA(-) [endoplasmic reticulum membrane] + GPETA [cytosol]
Catalysed by: Pla2g4c [endoplasmic reticulum membrane], phosphatidylcholine lysophospholipase A1 activity (EC 3.1.1.5)
Where:
  1-acyl LPE = 1-acyl-sn-glycero-3-phosphoethanolamine
PMID: 19501189, 15944408
Follows, from another pathway: PE is hydrolyzed to 1-acyl LPE by PLA2[2] (in Acyl chain remodelling of PE); PE is hydrolyzed to 1-acyl LPE by PLA2[3] (in Acyl chain remodelling of PE)

Participating genes (1): Pla2g4c